L-serine biosynthesis in Thecamonas trahens ATCC 50062

Class: Amino-acid biosynthesis. Proteins placed by automatic annotation (unreviewed entries).

Sub-pathway: L-serine from 3-phospho-D-glycerate
Step 1 of 3: phosphoglycerate dehydrogenase (EC 1.1.1.95). Genes: AMSG_06771 (A0A0L0DDJ4)
  (2R)-3-phosphoglycerate + NAD(+) = 3-phosphooxypyruvate + NADH + H(+) [RHEA:12641]
